Cationic antimicrobial peptide (CAMP) resistance - Corynebacterium atrinae
KEGG pathway catr01503
Organism: Corynebacterium atrinae (Prokaryotes > Bacteria > Actinomycetota > Corynebacterium)
Projected from a reference pathway through KEGG orthologs, so not all of it need apply to this organism.
Class: Human Diseases > Drug resistance: antimicrobial

[Genes]
- lytC (CATRI_13110): N-acetylmuramoyl-L-alanine amidase LytC precursor [K01448; EC 3.5.1.28]
- ppiA (CATRI_00225): Peptidyl-prolyl cis-trans isomerase A [K03767; EC 5.2.1.8]
- lysX1 (CATRI_05390): Lysylphosphatidylglycerol biosynthesis bifunctional protein LysX [K14205; EC 2.3.2.3]
